Glycosaminoglycan biosynthesis - chondroitin sulfate / dermatan sulfate - Triplophysa dalaica
KEGG pathway tdw00532
Organism: Triplophysa dalaica (Eukaryotes > Animals > Fishes > Cypriniformes)
The steps and any description are KEGG's general ones. This genome's genes are matched to them by orthology.
Class: Metabolism > Glycan biosynthesis and metabolism

Glycosaminoglycan biosynthesis, linkage tetrasaccharide (module M00057, complete in this genome)
Step 1: [Protein]-L-serine => (Xyl)1 (Ser)1. UDP-D-xylose + [Protein]-L-serine <=> UDP + G00154 (R05925, EC 2.4.2.26). Catalysed by protein xylosyltransferase: xylt2 (130426699), xylt1 (130426957).
Step 2: (Xyl)1 (Ser)1 => (Gal)1 (Xyl)1 (Ser)1. UDP-D-galactose + G00154 <=> UDP + G00155 (R05926, EC 2.4.1.133). Catalysed by xylosylprotein 4-beta-galactosyltransferase: b4galt7 (130437930).
Step 3: (Gal)1 (Xyl)1 (Ser)1 => (Gal)2 (Xyl)1 (Ser)1. UDP-D-galactose + G00155 <=> UDP + G00156 (R05927, EC 2.4.1.134). Catalysed by galactosylxylosylprotein 3-beta-galactosyltransferase: b3galt6 (130410338).
Step 4: (Gal)2 (Xyl)1 (Ser)1 => (Gal)2 (GlcA)1 (Xyl)1 (Ser)1. UDP-D-glucuronate + G00156 <=> UDP + G00157 (R05928, EC 2.4.1.135). Catalysed by galactosylgalactosylxylosylprotein 3-beta-glucuronosyltransferase 3: b3gat3 (130420870).

Glycosaminoglycan biosynthesis, chondroitin sulfate backbone (module M00058, complete in this genome)
Step 1: (Gal)2 (GlcA)1 (Xyl)1 (Ser)1 => (Gal)2 (GalNAc)1 (GlcA)1 (Xyl)1 (Ser)1. UDP-N-acetyl-D-galactosamine + G00157 <=> UDP + G00158 (R05929, EC 2.4.1.174). Catalysed by chondroitin sulfate N-acetylgalactosaminyltransferase 1/2: csgalnact1a (130412032), csgalnact2 (130431144), csgalnact1b (130440390).
Step 2: (Gal)2 (GalNAc)1 (GlcA)1 (Xyl)1 (Ser)1 => (Gal)2 (GalNAc)1 (GlcA)2 (Xyl)1 (Ser)1. UDP-D-glucuronate + G00158 <=> UDP + G00159 (R05931, EC 2.4.1.226). Catalysed by chondroitin polymerizing factor: chpfb (130425172), chpfa (130427871); chondroitin polymerizing factor 2: chpf2 (130433027); chondroitin sulfate synthase: chsy3 (130411491), chsy1 (130412862).
Step 3: (Gal)2 (GalNAc)1 (GlcA)2 (Xyl)1 (Ser)1 => (Gal)2 (GalNAc)2 (GlcA)2 (Xyl)1 (Ser)1. UDP-N-acetyl-D-galactosamine + G00159 <=> UDP + G00160 (R05932, EC 2.4.1.175). Catalysed by chondroitin polymerizing factor: chpfb, chpfa; chondroitin sulfate synthase: chsy3, chsy1.

Further reactions
Chondroitin <=> Dermatan (R04104, EC 5.1.3.19). Catalysed by chondroitin-glucuronate 5-epimerase: 130413693, dsela (130418536), dse (130434343).

Other genes on the map
chst13 (130408975): chondroitin 4-sulfotransferase 11 [K01017; EC 2.8.2.5]
chst11 (130420881): chondroitin 4-sulfotransferase 11 [K01017; EC 2.8.2.5]
chst3a (130431194): chondroitin 6-sulfotransferase 3 [K01020; EC 2.8.2.17]
chst3b (130439235): chondroitin 6-sulfotransferase 3 [K01020; EC 2.8.2.17]
usta (130433888): dermatan/chondrotin sulfate uronyl 2-O-sulfotransferase UST [K03193; EC 2.8.2.-]
130436706: dermatan/chondrotin sulfate uronyl 2-O-sulfotransferase UST [K03193; EC 2.8.2.-]
130413987: chondroitin 4-sulfotransferase 12 [K04742; EC 2.8.2.5]
chst12a (130426860): chondroitin 4-sulfotransferase 12 [K04742; EC 2.8.2.5]
chst7 (130425328): chondroitin 6-sulfotransferase 7 [K04743; EC 2.8.2.17]
chst14 (130434358): dermatan 4-sulfotransferase 1 [K08105; EC 2.8.2.35]
chst15a (130436434): carbohydrate sulfotransferase 15 [K08106; EC 2.8.2.33]
130439192: carbohydrate sulfotransferase 15-like isoform X1 [K08106; EC 2.8.2.33]

Modules complete in this genome
Glycosaminoglycan biosynthesis, linkage tetrasaccharide (M00057)
Glycosaminoglycan biosynthesis, chondroitin sulfate backbone (M00058)
